CTP biosynthesis via de novo pathway in Botrytis paeoniae

Class: Pyrimidine metabolism. Proteins placed by automatic annotation (unreviewed entries).

Sub-pathway: CTP from UDP
Step 2 of 2: CTP synthase (glutamine hydrolyzing) (EC 6.3.4.2). Genes: BPAE_0259g00060 (A0A4Z1F943)
  UTP + L-glutamine + ATP + H2O = CTP + L-glutamate + ADP + phosphate + 2 H(+) [RHEA:26426]
